A KEGG organism pathway
Organism: Thalassomonas actiniarum (Prokaryotes > Bacteria > other Gammaproteobacteria > Thalassomonas)
The steps and any description are KEGG's general ones. This genome's genes are matched to them by orthology.

Reaction sequence 1:
(1) Oxaloacetate + Propanoyl-CoA <=> 2-Methylcitrate. 2-Methylcitrate + CoA <=> Propanoyl-CoA + Oxaloacetate + H2O (R00931, EC 2.3.3.5). Catalysed by 2-methylcitrate synthase: prpC (SG35_025670).
(2) 2-Methylcitrate => 2-Methyl-trans-aconitate. 2-Methylcitrate <=> 2-Methyl-trans-aconitate + H2O (R11263, EC 4.2.1.117). Catalysed by 2-methylcitrate dehydratase (2-methyl-trans-aconitate forming): acnD (SG35_025675).
(3) 2-Methyl-trans-aconitate <=> (Z)-But-2-ene-1,2,3-tricarboxylate (R11264, EC 5.3.3.-). Catalysed by 2-methylaconitate isomerase: prpF (SG35_025680).
(4) (Z)-But-2-ene-1,2,3-tricarboxylate <=> (2S,3R)-3-Hydroxybutane-1,2,3-tricarboxylate. (2S,3R)-3-Hydroxybutane-1,2,3-tricarboxylate <=> (Z)-But-2-ene-1,2,3-tricarboxylate + H2O (R04425, EC 4.2.1.99). Catalysed by aconitate hydratase 2 / 2-methylisocitrate dehydratase: acnB (SG35_024720).
(5) (2S,3R)-3-Hydroxybutane-1,2,3-tricarboxylate <=> Succinate. (2S,3R)-3-Hydroxybutane-1,2,3-tricarboxylate <=> Pyruvate + Succinate (R00409, EC 4.1.3.30). Catalysed by methylisocitrate lyase: prpB (SG35_025665).
(6) Succinate => Fumarate. Quinone + Succinate <=> Hydroquinone + Fumarate (R02164, EC 1.3.5.1). Catalysed by succinate dehydrogenase flavoprotein subunit: sdhA (SG35_019995); succinate dehydrogenase iron-sulfur subunit: SG35_019990; succinate dehydrogenase cytochrome b subunit: sdhC (SG35_020005); succinate dehydrogenase membrane anchor subunit: sdhD (SG35_020000).
(7) Fumarate => (S)-Malate. (S)-Malate <=> Fumarate + H2O (R01082, EC 4.2.1.2). Catalysed by fumarate hydratase, class I: SG35_018530; fumarate hydratase, class II: fumC (SG35_018355).
(8) (S)-Malate => Oxaloacetate. (S)-Malate + NAD+ <=> Oxaloacetate + NADH + H+ (R00342, EC 1.1.1.37). Catalysed by malate dehydrogenase: mdh (SG35_002465).

Further reactions:
* Propanoyl-CoA <=> Propenoyl-CoA. Electron-transferring flavoprotein + Propanoyl-CoA <=> Reduced electron-transferring flavoprotein + Propenoyl-CoA (R04432, EC 1.3.8.1). Catalysed by butyryl-CoA dehydrogenase: SG35_004145.
* Propenoyl-CoA <=> 3-Hydroxypropionyl-CoA. 3-Hydroxypropionyl-CoA <=> Propenoyl-CoA + H2O (R03045, EC 4.2.1.17). Catalysed by 3-hydroxyacyl-CoA dehydrogenase / enoyl-CoA hydratase / 3-hydroxybutyryl-CoA epimerase: fadJ (SG35_008020), SG35_009110; 3-hydroxyacyl-CoA dehydrogenase / enoyl-CoA hydratase / 3-hydroxybutyryl-CoA epimerase / enoyl-CoA isomerase: fadB (SG35_024055).
* 3-Oxopropanoate => Acetyl-CoA. 3-Oxopropanoate + CoA + NAD+ <=> Acetyl-CoA + CO2 + NADH + H+ (R00705, EC 1.2.1.18, 1.2.1.27). Catalysed by malonate-semialdehyde dehydrogenase (acetylating) / methylmalonate-semialdehyde dehydrogenase: SG35_021185.
* 3-Oxopropanoate => Acetyl-CoA. 3-Oxopropanoate + CoA + NADP+ <=> Acetyl-CoA + CO2 + NADPH + H+ (R00706, EC 1.2.1.18). Catalysed by malonate-semialdehyde dehydrogenase (acetylating) / methylmalonate-semialdehyde dehydrogenase: SG35_021185.
* Propanoyl-CoA <=> Propionyladenylate. Propionyladenylate + CoA <=> AMP + Propanoyl-CoA (R00926, EC 6.2.1.1, 6.2.1.17). Catalysed by acetyl-CoA synthetase: acs (SG35_002860), acs (SG35_005785); propionyl-CoA synthetase: SG35_002810.
* Propionyladenylate <=> Propanoate. ATP + Propanoate <=> Diphosphate + Propionyladenylate (R01354, EC 6.2.1.1, 6.2.1.17). Catalysed by acetyl-CoA synthetase: acs; propionyl-CoA synthetase: SG35_002810.
* Propanoyl phosphate <=> Propanoyl-CoA. Propanoyl-CoA + Orthophosphate <=> Propanoyl phosphate + CoA (R00921, EC 2.3.1.8). Catalysed by phosphate acetyltransferase: pta (SG35_016605).
* Thiamin diphosphate + 2-Oxobutanoate => 2-(alpha-Hydroxypropyl)thiamine diphosphate. 2-Oxobutanoate + Thiamin diphosphate <=> 2-(alpha-Hydroxypropyl)thiamine diphosphate + CO2 (R10996, EC 1.2.4.4). Catalysed by 2-oxoisovalerate dehydrogenase E1 component subunit alpha: SG35_010345; 2-oxoisovalerate dehydrogenase E1 component subunit beta: SG35_010350; 2-oxoisovalerate dehydrogenase E1 component: SG35_025030.
* 2-(alpha-Hydroxypropyl)thiamine diphosphate + Enzyme N6-(lipoyl)lysine <=> Enzyme N6-(S-propyldihydrolipoyl)lysine + Thiamin diphosphate (R10997, EC 1.2.4.4). Catalysed by 2-oxoisovalerate dehydrogenase E1 component subunit alpha: SG35_010345; 2-oxoisovalerate dehydrogenase E1 component subunit beta: SG35_010350; 2-oxoisovalerate dehydrogenase E1 component: SG35_025030.
* Enzyme N6-(S-propyldihydrolipoyl)lysine => Enzyme N6-(dihydrolipoyl)lysine + Propanoyl-CoA. Propanoyl-CoA + Enzyme N6-(dihydrolipoyl)lysine <=> CoA + Enzyme N6-(S-propyldihydrolipoyl)lysine (R10998, EC 2.3.1.168). Catalysed by 2-oxoisovalerate dehydrogenase E2 component (dihydrolipoyl transacylase): SG35_010355.
* Enzyme N6-(dihydrolipoyl)lysine => Enzyme N6-(lipoyl)lysine. Enzyme N6-(dihydrolipoyl)lysine + NAD+ <=> Enzyme N6-(lipoyl)lysine + NADH + H+ (R07618, EC 1.8.1.4). Catalysed by dihydrolipoyl dehydrogenase: lpdA (SG35_024730), SG35_008515.
* Propanoate <=> Propanoyl phosphate. ATP + Propanoate <=> ADP + Propanoyl phosphate (R01353, EC 2.7.2.1). Catalysed by acetate kinase: SG35_016600.
* Acetyl-CoA => Malonyl-CoA. ATP + Acetyl-CoA + HCO3- <=> ADP + Orthophosphate + Malonyl-CoA (R00742, EC 6.4.1.2). Catalysed by acetyl-CoA carboxylase, biotin carboxylase subunit: accC (SG35_023775); acetyl-CoA carboxylase carboxyl transferase subunit alpha: accA (SG35_020535); acetyl-CoA carboxylase carboxyl transferase subunit beta: SG35_009630; acetyl-CoA carboxylase biotin carboxyl carrier protein: SG35_023770.
* (S)-Methylmalonate semialdehyde => Propanoyl-CoA. (S)-Methylmalonate semialdehyde + CoA + NAD+ <=> Propanoyl-CoA + CO2 + NADH + H+ (R00935, EC 1.2.1.27). Catalysed by malonate-semialdehyde dehydrogenase (acetylating) / methylmalonate-semialdehyde dehydrogenase: SG35_021185.
* Succinate <=> Succinyl-CoA. ATP + Succinate + CoA <=> ADP + Orthophosphate + Succinyl-CoA (R00405, EC 6.2.1.5). Catalysed by succinyl-CoA synthetase alpha subunit: sucD (SG35_019970); succinyl-CoA synthetase beta subunit: sucC (SG35_019975).
* Glycerone phosphate => Methylglyoxal. Glycerone phosphate <=> Methylglyoxal + Orthophosphate (R01016, EC 4.2.3.3). Catalysed by methylglyoxal synthase: SG35_015745.
* Methylglyoxal => Hydroxyacetone. Methylglyoxal + NADPH + H+ <=> Hydroxyacetone + NADP+ (R02528, EC 1.1.1.-). Catalysed by NADP-dependent alcohol dehydrogenase: SG35_026155.

The pathway described above: Propanoate metabolism - Thalassomonas actiniarum
KEGG pathway tact00640
Class: Metabolism > Carbohydrate metabolism

Modules complete in this genome:
* Methylcitrate cycle (M00982)
